Organism: Vibrio casei. Proteins placed by automatic annotation (unreviewed entries).

Sub-pathway: acetyl-CoA from acetate
Step 1 of 2: acetate kinase (EC 2.7.2.1). Genes: ackA (CIK83_04545, A0A368LM60)
  acetate + ATP = acetyl phosphate + ADP [RHEA:11352]
Step 2 of 2: phosphate acetyltransferase (EC 2.3.1.8). Genes: CIK83_04540 (A0A368LMC3)
  acetyl-CoA + phosphate = acetyl phosphate + CoA [RHEA:19521]

Pathway: acetyl-CoA biosynthesis (metabolic intermediate biosynthesis) in Vibrio casei.
